Target: Col9a2
Organism: Mus musculus (translated from human by orthology)
Evidence: text mining, prediction, high-throughput screens or automatic expansion of pathway diagrams; not curated as such by hand
Identifier: I7HJR1

Text-mined or predicted regulation:
- Transcription factors without a cited paper, each regulates transcription of Col9a2: Ctcf, Spi1 [ENCODE-distal, PAZAR, DoRothEA confidence D]; E2f1, Egr1, Foxa1, Foxp1, Gata3, Prdm14, Znf263 [PAZAR, DoRothEA confidence D]; Ebf1, Ep300, Mef2a, Mef2c, Pax5, Sp1, Tcf12 [ENCODE-distal]; Mbd1, Nr1h3 [ReMap, DoRothEA confidence D]